A KEGG organism pathway
Organism: Meleagris gallopavo (turkey) (Eukaryotes > Animals > Birds > Galliformes)
Genes are placed on KEGG's reference pathway by orthology. The organism may not use every step.

Genes
- DCTN1 (100539147): LOW QUALITY PROTEIN: dynactin subunit 1 [K04648]
- ACTB (100303677): actin, cytoplasmic 1 [K05692]
- 100542800: actin, cytoplasmic type 5 [K05692]
- ACTG1 (100544583): actin, cytoplasmic 2-like [K05692]
- MYL1 (100303704): myosin light chain 1/3, skeletal muscle isoform [K05738]
- 104916619: myosin light chain 3, skeletal muscle isoform-like [K05738]
- TNNC1 (100546476): troponin C, slow skeletal and cardiac muscles [K05865]
- 100538893: tubulin alpha-5 chain isoform X1 [K07374]
- 100539974: tubulin alpha-1B chain [K07374]
- 100545462: tubulin alpha-3 chain [K07374]
- 100545512: tubulin alpha-2 chain [K07374]
- 100545648: tubulin alpha-3 chain isoform X1 [K07374]
- 100548529: tubulin alpha-4 chain [K07374]
- 100548827: tubulin alpha-8 chain [K07374]
- 104911761: tubulin alpha-5 chain-like [K07374]
- 104915670: tubulin alpha-4A chain-like [K07374]
- LOC100543297 (100543297): tubulin beta [K07375]
- TUBB6 (100546292): tubulin beta-6 chain [K07375]
- TUBB3 (100546417): tubulin beta-3 chain [K07375]
- TUBB1 (100548825): tubulin beta-1 chain isoform X1 [K07375]
- 100551229: tubulin beta-7 chain [K07375]
- TUBB4B (100551384): tubulin beta-4B chain [K07375]
- LOC104910121 (104910121): tubulin beta-2 chain [K07375]
- MYO3B (100542076): myosin-IIIb [K08834; EC 2.7.11.1]
- MYO3A (100542476): myosin-IIIa [K08834; EC 2.7.11.1]
- TPM3 (100539084): tropomyosin alpha-3 chain isoform X7 [K09290]
- MYL2 (100547128): myosin regulatory light chain 2, ventricular/cardiac muscle isoform [K10351]
- MYH11 (100542649): myosin-11 isoform X1 [K10352]
- MYH10 (100545901): myosin-10 isoform X1 [K10352]
- MYH9 (100551398): myosin-9 [K10352]
- ACTA1 (100542212): actin, alpha skeletal muscle [K10354]
- MYO1G (100538838): unconventional myosin-Ig isoform X2 [K10356]
- MYO1D (100538917): unconventional myosin-Id [K10356]
- MYO1H (100539217): unconventional myosin-Ih isoform X1 [K10356]
- MYO1E (100544299): unconventional myosin-Ie [K10356]
- MYO1A (100545088): unconventional myosin-Ia [K10356]
- MYO1B (100545272): unconventional myosin-Ib [K10356]
- MYO1F (100545299): unconventional myosin-If [K10356]
- MYO1C (100550817): unconventional myosin-Ic [K10356]
- MYO5A (100539104): unconventional myosin-Va [K10357]
- MYO5C (100539259): LOW QUALITY PROTEIN: unconventional myosin-Vc [K10357]
- 104912807: unconventional myosin-Va-like [K10357]
- 104914654: unconventional myosin-Vb-like [K10357]
- MYO6 (116216352): myosin VI [K10358]
- MYO7A (100543555): unconventional myosin-VIIa [K10359]
- MYO9B (100538810): unconventional myosin-IXb [K10360]
- MYO9A (100541109): LOW QUALITY PROTEIN: unconventional myosin-IXa [K10360]
- MYO15A (100545229): unconventional myosin-XV [K10361]
- MYO15B (104913791): myosin XVB [K10361]
- MYO18A (100540257): unconventional myosin-XVIIIa [K10362]
- MYO18B (100541528): unconventional myosin-XVIIIb [K10362]
- MYO18B (104913572): myosin XVIII [K10362]
- CAPZA1 (100538448): F-actin-capping protein subunit alpha-1 [K10364]
- CAPZA2 (100545818): F-actin-capping protein subunit alpha-2 [K10364]
- CAPZA3 (100549604): F-actin-capping protein subunit alpha-2 [K10364]
- CAPZB (100538958): F-actin-capping protein subunit beta isoforms 1 and 2 [K10365]
- TNNI1 (100549749): troponin I, slow skeletal muscle isoform X2 [K10371]
- TPM1 (116217087): tropomyosin alpha-1 chain-like [K10373]
- 100539846: tropomyosin alpha-4 chain-like isoform X1 [K10374]
- TPM2 (100540000): tropomyosin beta chain isoform X1 [K10374]
- TPM4 (100540818): tropomyosin alpha-4 chain isoform X1 [K10375]
- TUBG1 (100550060): tubulin gamma-1 chain [K10389]
- TUBD1 (100540144): tubulin delta chain [K10390]
- TUBE1 (100541905): tubulin epsilon chain isoform X1 [K10391]
- 100543177: kinesin-like protein KIF1A [K10392]
- KIF1A (100543189): kinesin-like protein KIF1A isoform X4 [K10392]
- KIF1B (100546119): kinesin-like protein KIF1B isoform X5 [K10392]
- KIF2A (100538708): kinesin-like protein KIF2A [K10393]
- KIF2C (100545375): kinesin-like protein KIF2C isoform X7 [K10393]
- KIF2B (100549385): kinesin-like protein KIF2B [K10393]
- KIF24 (104917198): kinesin-like protein KIF24 [K10393]
- KIF3A (100549843): kinesin-like protein KIF3A isoform X1 [K10394]
- KIF4A (100538843): chromosome-associated kinesin KIF4A isoform X1 [K10395]
- 100538629: kinesin-1 heavy chain [K10396; EC 5.6.1.3]
- KIF5C (100545942): kinesin heavy chain [K10396; EC 5.6.1.3]
- KIF5B (104911394): kinesin-1 heavy chain isoform X1 [K10396; EC 5.6.1.3]
- KIF5A (104916348): LOW QUALITY PROTEIN: kinesin heavy chain [K10396; EC 5.6.1.3]
- KIF9 (100539610): kinesin-like protein KIF9 isoform X1 [K10397]
- 100548382: kinesin-like protein KIF6 [K10397]
- 104909651: kinesin-like protein KIF6 [K10397]
- KIF11 (100542590): kinesin-like protein KIF11 isoform X1 [K10398]
- KIF12 (100542868): kinesin-like protein KIF12 isoform X1 [K10399]
- KIF15 (100543053): LOW QUALITY PROTEIN: kinesin-like protein KIF15 [K10400]
- KIF18A (100547630): LOW QUALITY PROTEIN: kinesin-like protein KIF18A [K10401]
- KIF20A (100548918): kinesin-like protein KIF20A [K10402]
- 100550690: kinesin-like protein KIF20A isoform X2 [K10402]
- 104911969: kinesin-like protein KIF20B [K10402]
- 104911971: kinesin-like protein KIF20B [K10402]
- 104916566: kinesin-like protein KIF20B [K10402]
- KIF20B (104916797): kinesin-like protein KIF20B [K10402]
- KIF26B (100547514): kinesin-like protein KIF26B [K10404]
- KIF26A (100551414): kinesin-like protein KIF26A [K10404]
- KIFC1 (104916842): kinesin-like protein KIFC1 [K10405; EC 5.6.1.4]
- KIFC3 (100542910): kinesin-like protein KIFC3 isoform X1 [K10406]
- KLC1 (100538733): LOW QUALITY PROTEIN: kinesin light chain 1 [K10407]
- KLC4 (100548230): kinesin light chain 4 isoform X1 [K10407]
- DNAH10 (100539163): dynein heavy chain 10, axonemal [K10408]
- DNAH3 (100541266): LOW QUALITY PROTEIN: dynein heavy chain 3, axonemal [K10408]
- DNAH9 (100545443): dynein heavy chain 9, axonemal isoform X2 [K10408]
- DNAH7 (100546353): LOW QUALITY PROTEIN: dynein heavy chain 7, axonemal [K10408]
- DNAH17 (100547903): LOW QUALITY PROTEIN: dynein heavy chain 17, axonemal [K10408]
- DNAH12 (100548202): LOW QUALITY PROTEIN: dynein heavy chain 12, axonemal [K10408]
- DNAH8 (100548996): dynein heavy chain 8, axonemal [K10408]
- LOC100549719 (100549719): dynein heavy chain 5, axonemal-like [K10408]
- DNAH1 (100549943): dynein heavy chain 1, axonemal [K10408]
- DNAH5 (100551100): LOW QUALITY PROTEIN: dynein heavy chain 5, axonemal [K10408]
- DNAH14 (104909603): dynein heavy chain 14, axonemal [K10408]
- DNALI1 (100541379): axonemal dynein light intermediate polypeptide 1 [K10410]
- DNAL1 (100545265): dynein light chain 1, axonemal [K10411]
- DNAL4 (100542459): dynein light chain 4, axonemal [K10412]
- DYNC1H1 (100548545): cytoplasmic dynein 1 heavy chain 1 [K10413]
- 104917611: cytoplasmic dynein 2 heavy chain 1-like [K10414]
- DYNC1I2 (100540901): cytoplasmic dynein 1 intermediate chain 2 [K10415]
- DYNC1I1 (109368363): dynein cytoplasmic 1 intermediate chain [K10415]
- DYNC1LI2 (100545689): cytoplasmic dynein 1 light intermediate chain 2-like [K10416]
- DYNC1LI1 (100548395): cytoplasmic dynein 1 light intermediate chain 1 [K10416]
- DYNC2LI1 (100547001): cytoplasmic dynein 2 light intermediate chain 1 isoform X1 [K10417]
- 100541319: dynein light chain 2, cytoplasmic-like [K10418]
- 100542243: dynein light chain LC6, flagellar outer arm-like [K10418]
- 100542551: dynein light chain 1, cytoplasmic [K10418]
- DYNLL2 (100543491): dynein light chain 2, cytoplasmic [K10418]
- 104913587: dynein light chain 1, cytoplasmic-like isoform X1 [K10418]
- DYNLRB1 (100541479): dynein light chain roadblock-type 1 [K10419]
- DYNLRB2 (100547537): dynein light chain roadblock-type 2 [K10419]
- DYNLT3 (100543600): LOW QUALITY PROTEIN: dynein light chain Tctex-type 3 [K10420]
- DYNLT1 (100545413): dynein light chain Tctex-type 1 isoform X1 [K10420]
- DCTN2 (104915875): dynactin subunit 2-like [K10424]
- DCTN3 (104914765): dynactin subunit 3 [K10425]
- DCTN4 (100548253): dynactin subunit 4 isoform X2 [K10426]
- DCTN5 (100543424): dynactin subunit 5 [K10427]
- DCTN6 (100550386): dynactin subunit 6 isoform X2 [K10428]
- DNAI2 (100539726): dynein intermediate chain 2, axonemal [K11143]
- CENPE (100548542): centromeric protein E [K11498]
- TNNC2 (100544678): troponin C, skeletal muscle [K12042]
- TNNI2 (100541452): troponin I, fast skeletal muscle [K12043]
- TNNI3 (100303672): cardiac troponin I [K12044]
- TNNT2 (100303665): troponin T, cardiac muscle [K12045]
- TNNT3 (100526769): troponin T, fast skeletal muscle [K12046]
- ACTA2 (100549984): actin, aortic smooth muscle [K12313]
- ACTC1 (100303693): actin, alpha cardiac muscle 1 [K12314]
- LOC100541147 (100541147): actin, alpha skeletal muscle B-like [K12314]
- ACTG2 (100551088): actin, gamma-enteric smooth muscle [K12315]
- MYO10 (100549922): unconventional myosin-X [K12559]
- MYL3 (100538682): myosin light chain 3 [K12749]
- MYL4 (100543339): myosin light chain 4 isoform X2 [K12750]
- MYL6 (654833): myosin light polypeptide 6 [K12751]
- MYL9 (100549745): myosin regulatory light polypeptide 9 [K12755]
- MYL10 (100539263): myosin regulatory light chain 10 [K12756]
- LOC100548741 (100548741): myosin regulatory light chain 2, smooth muscle minor isoform-like [K12757]
- LOC100548894 (100548894): myosin regulatory light chain 2, smooth muscle minor isoform isoform X2 [K12757]
- LOC146542016 (146542016): fast skeletal myosin light chain 2 [K12758]
- STARD9 (100544495): StAR-related lipid transfer protein 9 [K16491]
- HOOK3 (100543902): protein Hook homolog 3 [K16536]
- ACTR1A (100551008): alpha-centractin [K16575]
- 100547680: actin-related protein 10 [K16576]
- 104911277: uncharacterized protein LOC104911277 [K16576]
- ACTR10 (104911278): actin-related protein 10-like [K16576]
- BICDL1 (100544573): BICD family-like cargo adapter [K16756]
- KIF23 (100548150): kinesin-like protein KIF23 isoform X7 [K17387]
- MYO16 (100548907): LOW QUALITY PROTEIN: unconventional myosin-XVI [K17481]
- 100545344: LOW QUALITY PROTEIN: myosin-7-like [K17751]
- 100549331: myosin-7-like [K17751]
- KIF13B (100543043): kinesin-like protein KIF13B [K17914]
- KIF13A (100547928): LOW QUALITY PROTEIN: kinesin-like protein KIF13A [K17914]
- KIF14 (100547684): kinesin-like protein KIF14 [K17915]
- KIF16B (100550990): LOW QUALITY PROTEIN: kinesin-like protein KIF16B [K17916]
- KIF25 (100546238): kinesin-like protein KIF25 isoform X2 [K18627]
- KIF7 (100545281): kinesin-like protein KIF7 [K18806]
- KIF3B (100543584): LOW QUALITY PROTEIN: kinesin-like protein KIF3B [K20196]
- KIF3C (100549155): kinesin family member 3C [K20197]
- 104915416: kinesin-like protein KIF3C [K20197]
- KIF17 (104914199): LOW QUALITY PROTEIN: kinesin-like protein KIF17 [K20198]
- MYO7B (100548863): unconventional myosin-VIIb [K21868]
- KIF21B (100547601): kinesin-like protein KIF21B [K24185]
- KIF21A (100550015): LOW QUALITY PROTEIN: kinesin-like protein KIF21A [K24185]
- KIF27 (104909309): kinesin family member 27 [K24186]
- LOC100542090 (100542090): myosin heavy chain 1/2/3/4/8/13/7B/15 [K24220]
- MYH7B (100542342): myosin-7B isoform X1 [K24220]
- LOC100542866 (100542866): myosin heavy chain 1/2/3/4/8/13/7B/15 [K24220]
- LOC100543020 (100543020): myosin heavy chain 1/2/3/4/8/13/7B/15 [K24220]
- LOC100544198 (100544198): myosin heavy chain, skeletal muscle, adult [K24220]
- MYH15 (100548579): myosin-7B-like [K24220]
- LOC104913726 (104913726): myosin heavy chain 1/2/3/4/8/13/7B/15 [K24220]
- LOC104913742 (104913742): myosin-1B-like [K24220]
- LOC104915527 (104915527): myosin heavy chain 1/2/3/4/8/13/7B/15 [K24220]
- LOC146543049 (146543049): myosin heavy chain 1/2/3/4/8/13/7B/15 [K24220]
- DNAI3 (100550093): WD repeat-containing protein 63 [K24722]
- DNAI4 (104912490): WD repeat-containing protein 78 isoform X1 [K24723]
- KIFAP3 (100549833): kinesin-associated protein 3 [K25388]
- DYNLT2 (104909697): tctex1 domain-containing protein 3 isoform X1 [K25419]
- DYNLT4 (104912472): tctex1 domain-containing protein 4 [K25420]
- DYNLT5 (146543748): dynein light chain Tctex-type 5 [K25421]
- MYO19 (100542247): unconventional myosin-XIX isoform X1 [K25838]
- KIF18B (100551129): kinesin-like protein KIF18B [K26156]
- KIF19 (104913800): kinesin-like protein KIF19 isoform X1 [K26157]

Name of this pathway: Motor proteins - Meleagris gallopavo (turkey)
KEGG pathway mgp04814
Class: Cellular Processes > Cell motility
